Organism: Falsibacillus pallidus. Proteins placed by automatic annotation (unreviewed entries).

Sub-pathway: (S)-dihydroorotate from bicarbonate
Step 1 of 3: carbamoyl-phosphate synthase (glutamine-hydrolyzing) (EC 6.3.5.5); glutaminase (EC 3.5.1.2). Genes: carA (DFR59_101178, A0A370H0E6)
  hydrogencarbonate + L-glutamine + 2 ATP + H2O = carbamoyl phosphate + L-glutamate + 2 ADP + phosphate + 2 H(+) [RHEA:18633]
  L-glutamine + H2O = L-glutamate + NH4(+) [RHEA:15889]
Step 1 of 3: carbamoyl-phosphate synthase (glutamine-hydrolyzing) (EC 6.3.5.5); carbamoyl-phosphate synthase (ammonia) (EC 6.3.4.16). Genes: carB (DFR59_101177, A0A370GV21)
  hydrogencarbonate + L-glutamine + 2 ATP + H2O = carbamoyl phosphate + L-glutamate + 2 ADP + phosphate + 2 H(+) [RHEA:18633]
  hydrogencarbonate + NH4(+) + 2 ATP = carbamoyl phosphate + 2 ADP + phosphate + 2 H(+) [RHEA:18029]
Step 2 of 3: aspartate carbamoyltransferase (EC 2.1.3.2). Genes: pyrB (DFR59_101180, A0A370GV04)
  carbamoyl phosphate + L-aspartate = N-carbamoyl-L-aspartate + phosphate + H(+) [RHEA:20013]
Step 3 of 3: dihydroorotase (EC 3.5.2.3). Genes: pyrC (DFR59_101179, A0A370GY30)
  (S)-dihydroorotate + H2O = N-carbamoyl-L-aspartate + H(+) [RHEA:24296]

Sub-pathway: orotate from (S)-dihydroorotate (NAD(+) route)
Step 1 of 1: dihydroorotate dehydrogenase (NAD(+)) (EC 1.3.1.14). Genes: pyrD (DFR59_101175, A0A370GW92)
  (S)-dihydroorotate + NAD(+) = orotate + NADH + H(+) [RHEA:13513]
  (S)-dihydroorotate + A = orotate + AH2 [RHEA:18073]

Sub-pathway: UMP from orotate
Step 1 of 2: orotate phosphoribosyltransferase (EC 2.4.2.10). Genes: pyrE (DFR59_101173, A0A370GV23)
  orotidine 5'-phosphate + diphosphate = orotate + 5-phospho-alpha-D-ribose 1-diphosphate [RHEA:10380]
Step 2 of 2: orotidine-5'-phosphate decarboxylase (EC 4.1.1.23). Genes: pyrF (DFR59_101174, A0A370GVJ0)
  orotidine 5'-phosphate + H(+) = UMP + CO2 [RHEA:11596]

Not placed at a step:
Other members. Genes: pyrK (DFR59_101176, A0A370GVG0)

Pathway: UMP biosynthesis via de novo pathway (pyrimidine metabolism) in Falsibacillus pallidus.
